# Protein modification > phosphorylation > TKL protein kinase superfamily > RLCK-VIII receptor-like protein kinase families > receptor-like protein kinase (RLCK-VIII-sis)

Organism: Daucus carota
Source: MapMan bin assignment (PLAZA 5.0)

Genes assigned to this bin (1):
- DCAR_006067

Identifier: 18.4.1.38.2
Parent bin: Protein modification > phosphorylation > TKL protein kinase superfamily > RLCK-VIII receptor-like protein kinase families
